Novobiocin biosynthesis - Nocardioides euryhalodurans
KEGG pathway noy00401
Organism: Nocardioides euryhalodurans (Prokaryotes > Bacteria > Actinomycetota > Nocardioides)
Projected from a reference pathway through KEGG orthologs, so not all of it need apply to this organism.
Class: Metabolism > Biosynthesis of other secondary metabolites

Reactions:
- L-Tyrosine <=> 3-(4-Hydroxyphenyl)pyruvate. L-Tyrosine + 2-Oxoglutarate <=> 3-(4-Hydroxyphenyl)pyruvate + L-Glutamate (R00734, EC 2.6.1.9). Catalysed by histidinol-phosphate aminotransferase: EXE57_00230, hisC (EXE57_13010).
- Prephenate => 3-(4-Hydroxyphenyl)pyruvate. Prephenate + NAD+ <=> 3-(4-Hydroxyphenyl)pyruvate + CO2 + NADH + H+ (R01728, EC 1.3.1.12). Catalysed by prephenate dehydrogenase: EXE57_02565.
